Translation factors in Polyangium aurulentum SDU3-1

Genome GCF_005144635.2 (Myxococcota); 12 of 21 orthologous groups present.

- TufA, Translation elongation factor EF-Tu, a GTPase (COG0050): E8A73_RS00280 (WP_248913849.1, 396 aa)
- Pth, Peptidyl-tRNA hydrolase (COG0193; EC 3.1.1.29): E8A73_RS03600 (WP_136921080.1, 224 aa)
  an N-acyl-L-alpha-aminoacyl-tRNA + H2O = an N-acyl-L-amino acid + a tRNA + H(+)
- PrfA, Protein chain release factor RF1 (COG0216): E8A73_RS10625 (WP_136925321.1, 365 aa)
- Efp, Translation elongation factor P (EF-P)/translation initiation factor 5A (eIF-5A) (COG0231): E8A73_RS16595 (WP_136920532.1, 192 aa)
- Tsf, Translation elongation factor EF-Ts (COG0264): E8A73_RS30710 (WP_136918076.1, 312 aa)
- InfC, Translation initiation factor IF-3 (COG0290): E8A73_RS31695 (WP_235879650.1, 238 aa)
- InfA, Translation initiation factor IF-1 (COG0361): E8A73_RS14025 (WP_136921418.1, 84 aa)
- FusA, Translation elongation factor EF-G, a GTPase (COG0480): E8A73_RS00285 (WP_136926060.1, 704 aa), E8A73_RS04360 (WP_136920944.1, 702 aa), E8A73_RS15415 (WP_136921665.1, 694 aa)
- InfB, Translation initiation factor IF-2, a GTPase (COG0532): E8A73_RS42910 (WP_136924463.1, 1103 aa)
- PrfB, Protein chain release factor PrfB (COG1186): E8A73_RS06075 (WP_235880274.1, 380 aa), E8A73_RS36445 (WP_136919104.1, 215 aa), E8A73_RS36730 (WP_136919159.1, 150 aa)
- SelB, Selenocysteine-specific translation elongation factor SelB (COG3276): E8A73_RS27890 (WP_136917563.1, 647 aa)
- PrfC, Peptide chain release factor RF-3 (COG4108): E8A73_RS23900 (WP_136923233.1, 538 aa)
Not found in this genome: SUI1 (COG0023), SUI2 (COG1093), GCD2 (COG1184), eRF1 (COG1503), GCD7 (COG1601), TIF6 (COG1976), EFB1 (COG2092), TEF1 (COG5256), GCD11 (COG5257)
